Organism: Streptococcus pneumoniae TIGR4
Source: SPNE170187Cyc 17.0 (computationally predicted pathway/genome database)

Reaction steps:
1. a holo-[acyl-carrier protein] + H2O => 4'-phosphopantetheine + an apo-[acp] (EC 3.1.4.14)
   no enzyme is linked to this step in the database
   follows step 2
2. an apo-[acp] + coenzyme A => adenosine 3',5'-bisphosphate + a holo-[acyl-carrier protein] (EC 2.7.8.7)
   enzyme: 4'-phosphopantetheinyl transferase, encoded by acpS (SP_1699); located in cytoplasm

Genes (1): acpS

This is the pathway acyl carrier protein metabolism

Identifier: PWY-6012
Synonyms: [acp] metabolism; ACP metabolism
Pathway class: Cofactors, Prosthetic Groups, Electron Carriers Biosynthesis
Evidence: computational
